Organism: Rattus norvegicus (translated from human by orthology)
Evidence: text mining, prediction, high-throughput screens or automatic expansion of pathway diagrams; not curated as such by hand

Text-mined or predicted regulation:
1. A6HC66 regulates transcription of [this gene product] [ARACNe-GTEx, HTRIdb, PAZAR, DoRothEA confidence D; PMID 19828020]
2. Cxxc1 induces transcription of [this gene product] [ExTRI; PMID 23851690]
3. Tcf3 induces transcription of [this gene product] [ExTRI; PMID 23851690]
4. Tp53 (Cellular tumor antigen p53) induces transcription of [this gene product] [ExTRI; PMID 21867493]
5. Transcription factors without a cited paper, each regulates transcription of [this gene product]: A0A8I5ZMQ8, E2f4, Egr1, Esr1, Ets1, Fos, Foxa1, Hnf4a, Tal1, Tfap2c, Zfp263 [PAZAR, DoRothEA confidence D]; A6JL80, Bach2, Nfatc1 [ReMap, DoRothEA confidence D]; Spi1, Taf1 [ENCODE-proximal]

Target: Ywhag
Identifier: P61983
Protein name: 14-3-3 protein gamma